One subsystem of KBase model GCF_000969645.2, a genome-scale metabolic model of Janthinobacterium sp. B9-8: 3 reactions and 3 genes.
The model file names no subsystems; reactions are grouped by the subsystem or pathway that their identifiers have in BiGG, VMH, KEGG or MetaCyc, so a group may be only a fragment of its pathway.

- ATP + L-Alanine + UDP-MurNAc -> ADP + Phosphate + H+ + UDP-N-acetylmuramoyl-L-alanine in the cytosol. UDP-N-acetylmuramate:L-alanine ligase (ADP-forming) (EC 6.3.2.8), encoded by VN23_RS16220. KEGG R03193.
- ATP + D-Glutamate + UDP-N-acetylmuramoyl-L-alanine -> ADP + Phosphate + H+ + UDP-N-acetylmuramoyl-L-alanyl-D-glutamate in the cytosol. UDP-N-acetylmuramoyl-L-alanine:D-glutamate ligase(ADP-forming) (EC 6.3.2.9), encoded by VN23_RS16205. KEGG R02783.
- L-Glutamate <-> D-Glutamate in the cytosol. glutamate racemase (EC 5.1.1.3), encoded by VN23_RS02460. KEGG R00260.

Genes: VN23_RS16220, VN23_RS16205, VN23_RS02460

Subsystem: D-Glutamine and D-glutamate metabolism